Pathway: Aminoacyl-tRNA biosynthesis - Enterococcus cecorum
KEGG pathway ecec00970
Organism: Enterococcus cecorum (Prokaryotes > Bacteria > Bacilli > Enterococcus)
The steps and any description are KEGG's general ones. This genome's genes are matched to them by orthology.
Class: Genetic Information Processing > Translation

Reactions:
- L-Tyrosine => L-Tyrosyl-tRNA(Tyr). ATP + L-Tyrosine + tRNA(Tyr) <=> AMP + Diphosphate + L-Tyrosyl-tRNA(Tyr) (R02918, EC 6.1.1.1). Catalysed by tyrosyl-tRNA synthetase: tyrS_1 (NCTC12421_00880).
- L-Alanine => L-Alanyl-tRNA. ATP + L-Alanine + tRNA(Ala) <=> AMP + Diphosphate + L-Alanyl-tRNA (R03038, EC 6.1.1.7). Catalysed by alanyl-tRNA synthetase: alaS (NCTC12421_01222).
- L-Arginine => L-Arginyl-tRNA(Arg). ATP + L-Arginine + tRNA(Arg) <=> AMP + Diphosphate + L-Arginyl-tRNA(Arg) (R03646, EC 6.1.1.19). Catalysed by arginyl-tRNA synthetase: argS (NCTC12421_00307).
- L-Asparagine => L-Asparaginyl-tRNA(Asn). ATP + L-Asparagine + tRNA(Asn) <=> AMP + Diphosphate + L-Asparaginyl-tRNA(Asn) (R03648, EC 6.1.1.22). Catalysed by asparaginyl-tRNA synthetase: asnS (NCTC12421_00935).
- L-Asparaginyl-tRNA(Asn) => L-Aspartyl-tRNA(Asn). L-Asparaginyl-tRNA(Asn) + L-Glutamate + Orthophosphate + ADP <=> L-Aspartyl-tRNA(Asn) + L-Glutamine + ATP + H2O (R04212, EC 6.3.5.6). Catalysed by aspartyl-tRNA(Asn)/glutamyl-tRNA(Gln) amidotransferase subunit A: gatA (NCTC12421_01011); aspartyl-tRNA(Asn)/glutamyl-tRNA(Gln) amidotransferase subunit B: gatB_1 (NCTC12421_01012); aspartyl-tRNA(Asn)/glutamyl-tRNA(Gln) amidotransferase subunit C: gatC_1 (NCTC12421_01010).
- L-Cysteine => L-Cysteinyl-tRNA(Cys). ATP + L-Cysteine + tRNA(Cys) <=> AMP + Diphosphate + L-Cysteinyl-tRNA(Cys) (R03650, EC 6.1.1.16). Catalysed by cysteinyl-tRNA synthetase: cysS (NCTC12421_00063).
- L-Glutamate => L-Glutamyl-tRNA(Gln). ATP + L-Glutamate + tRNA(Gln) <=> AMP + Diphosphate + L-Glutamyl-tRNA(Gln) (R03651, EC 6.1.1.24). Catalysed by nondiscriminating glutamyl-tRNA synthetase: gltX (NCTC12421_00060).
- Glutaminyl-tRNA => L-Glutamyl-tRNA(Gln). Glutaminyl-tRNA + L-Glutamate + Orthophosphate + ADP <=> L-Glutamyl-tRNA(Gln) + L-Glutamine + ATP + H2O (R03905, EC 6.3.5.7). Catalysed by aspartyl-tRNA(Asn)/glutamyl-tRNA(Gln) amidotransferase subunit A: gatA; aspartyl-tRNA(Asn)/glutamyl-tRNA(Gln) amidotransferase subunit B: gatB_1; aspartyl-tRNA(Asn)/glutamyl-tRNA(Gln) amidotransferase subunit C: gatC_1.
- Glycine => Glycyl-tRNA(Gly). ATP + Glycine + tRNA(Gly) <=> AMP + Diphosphate + Glycyl-tRNA(Gly) (R03654, EC 6.1.1.14). Catalysed by glycyl-tRNA synthetase alpha chain: glyQ (NCTC12421_00919); glycyl-tRNA synthetase beta chain: glyS (NCTC12421_00920).
- L-Histidine => L-Histidyl-tRNA(His). ATP + L-Histidine + tRNA(His) <=> AMP + Diphosphate + L-Histidyl-tRNA(His) (R03655, EC 6.1.1.21). Catalysed by histidyl-tRNA synthetase: hisS (NCTC12421_00418).
- L-Isoleucine => L-Isoleucyl-tRNA(Ile). ATP + L-Isoleucine + tRNA(Ile) <=> AMP + Diphosphate + L-Isoleucyl-tRNA(Ile) (R03656, EC 6.1.1.5). Catalysed by isoleucyl-tRNA synthetase: ileS (NCTC12421_01738).
- L-Leucine => L-Leucyl-tRNA. ATP + L-Leucine + tRNA(Leu) <=> AMP + Diphosphate + L-Leucyl-tRNA (R03657, EC 6.1.1.4). Catalysed by leucyl-tRNA synthetase: leuS (NCTC12421_00211).
- L-Lysine => L-Lysyl-tRNA. ATP + L-Lysine + tRNA(Lys) <=> AMP + Diphosphate + L-Lysyl-tRNA (R03658, EC 6.1.1.6). Catalysed by lysyl-tRNA synthetase, class II: lysS (NCTC12421_00155).
- L-Methionine => L-Methionyl-tRNA. ATP + L-Methionine + tRNA(Met) <=> AMP + Diphosphate + L-Methionyl-tRNA (R03659, EC 6.1.1.10). Catalysed by methionyl-tRNA synthetase: metG_2 (NCTC12421_01886).
- L-Methionyl-tRNA + 10-Formyltetrahydrofolate <=> Tetrahydrofolate + N-Formylmethionyl-tRNA (R03940, EC 2.1.2.9). Catalysed by methionyl-tRNA formyltransferase: fmt (NCTC12421_02277).
- L-Phenylalanine => L-Phenylalanyl-tRNA(Phe). ATP + L-Phenylalanine + tRNA(Phe) <=> AMP + Diphosphate + L-Phenylalanyl-tRNA(Phe) (R03660, EC 6.1.1.20). Catalysed by phenylalanyl-tRNA synthetase alpha chain: pheS (NCTC12421_01229); phenylalanyl-tRNA synthetase beta chain: pheT_2 (NCTC12421_01230).
- L-Proline => L-Prolyl-tRNA(Pro). ATP + L-Proline + tRNA(Pro) <=> AMP + Diphosphate + L-Prolyl-tRNA(Pro) (R03661, EC 6.1.1.15). Catalysed by prolyl-tRNA synthetase: proS_1 (NCTC12421_01452), proS_2 (NCTC12421_01787).
- L-Serine => L-Seryl-tRNA(Ser). ATP + L-Serine + tRNA(Ser) <=> AMP + Diphosphate + L-Seryl-tRNA(Ser) (R03662, EC 6.1.1.11). Catalysed by seryl-tRNA synthetase: serS (NCTC12421_02447).
- L-Threonine => L-Threonyl-tRNA(Thr). ATP + L-Threonine + tRNA(Thr) <=> AMP + Diphosphate + L-Threonyl-tRNA(Thr) (R03663, EC 6.1.1.3). Catalysed by threonyl-tRNA synthetase: thrS (NCTC12421_01400).
- L-Tryptophan => L-Tryptophanyl-tRNA(Trp). ATP + L-Tryptophan + tRNA(Trp) <=> AMP + Diphosphate + L-Tryptophanyl-tRNA(Trp) (R03664, EC 6.1.1.2). Catalysed by tryptophanyl-tRNA synthetase: trpS2 (NCTC12421_01233).
- L-Valine => L-Valyl-tRNA(Val). ATP + L-Valine + tRNA(Val) <=> AMP + Diphosphate + L-Valyl-tRNA(Val) (R03665, EC 6.1.1.9). Catalysed by valyl-tRNA synthetase: valS (NCTC12421_00709).
- L-Aspartate => L-Aspartyl-tRNA(Asp). tRNA(Asp) + L-Aspartate + ATP <=> L-Aspartyl-tRNA(Asp) + Diphosphate + AMP (R05577, EC 6.1.1.12). Catalysed by aspartyl-tRNA synthetase: aspS (NCTC12421_00419).
- L-Glutamate => L-Glutamyl-tRNA(Glu). tRNA(Glu) + L-Glutamate + ATP <=> L-Glutamyl-tRNA(Glu) + Diphosphate + AMP (R05578, EC 6.1.1.24). Catalysed by nondiscriminating glutamyl-tRNA synthetase: gltX.
- L-Serine => L-Seryl-tRNA(Sec). ATP + L-Serine + tRNA(Sec) <=> AMP + Diphosphate + L-Seryl-tRNA(Sec) (R08218, EC 6.1.1.11). Catalysed by seryl-tRNA synthetase: serS.

Other genes on the map:
- NCTC12421_00171: tRNA-Ala [K14218]
- NCTC12421_00691: tRNA-Ala [K14218]
- NCTC12421_01594: tRNA-Ala [K14218]
- NCTC12421_02442: tRNA-Ala [K14218]
- NCTC12421_00169: tRNA-Arg [K14219]
- NCTC12421_00815: tRNA-Arg [K14219]
- NCTC12421_02433: tRNA-Arg [K14219]
- NCTC12421_00561: tRNA-Arg [K14219]
- NCTC12421_00694: tRNA-Asn [K14220]
- NCTC12421_00697: tRNA-Asn [K14220]
- NCTC12421_00698: tRNA-Asn [K14220]
- NCTC12421_01591: tRNA-Asn [K14220]
- NCTC12421_00176: tRNA-Asp [K14221]
- NCTC12421_00183: tRNA-Asp [K14221]
- NCTC12421_01587: tRNA-Asp [K14221]
- NCTC12421_01581: tRNA-Cys [K14222]
- NCTC12421_00847: tRNA-Gln [K14223]
- NCTC12421_00849: tRNA-Gln [K14223]
- NCTC12421_00851: tRNA-Gln [K14223]
- NCTC12421_01577: tRNA-Gln [K14223]
- NCTC12421_01582: tRNA-Gln [K14223]
- NCTC12421_00180: tRNA-Glu [K14224]
- NCTC12421_00187: tRNA-Glu [K14224]
- NCTC12421_01589: tRNA-Glu [K14224]
- NCTC12421_00178: tRNA-Gly [K14225]
- NCTC12421_00167: tRNA-Gly [K14225]
- NCTC12421_02435: tRNA-Gly [K14225]
- NCTC12421_00184: tRNA-Gly [K14225]
- NCTC12421_01578: tRNA-His [K14226]
- NCTC12421_01583: tRNA-His [K14226]
- NCTC12421_00179: tRNA-Ile [K14227]
- NCTC12421_00185: tRNA-Ile [K14227]
- NCTC12421_00168: tRNA-Leu [K14228]
- NCTC12421_02434: tRNA-Leu [K14228]
- NCTC12421_00165: tRNA-Leu [K14228]
- NCTC12421_02437: tRNA-Leu [K14228]
- NCTC12421_01580: tRNA-Leu [K14228]
- NCTC12421_00746: tRNA-Lys [K14229]
- NCTC12421_00164: tRNA-Lys [K14229]
- NCTC12421_02438: tRNA-Lys [K14229]
- NCTC12421_00172: tRNA-Met [K14230]
- NCTC12421_00173: tRNA-Met [K14230]
- NCTC12421_00175: tRNA-Met [K14230]
- NCTC12421_00182: tRNA-Met [K14230]
- NCTC12421_00177: tRNA-Phe [K14231]
- NCTC12421_01586: tRNA-Phe [K14231]
- NCTC12421_00170: tRNA-Pro [K14232]
- NCTC12421_02432: tRNA-Pro [K14232]
- NCTC12421_00174: tRNA-Ser [K14233]
- NCTC12421_00181: tRNA-Ser [K14233]
- NCTC12421_00186: tRNA-Ser [K14233]
- NCTC12421_01590: tRNA-Ser [K14233]
- NCTC12421_01607: tRNA-Ser [K14233]
- NCTC12421_00166: tRNA-Thr [K14234]
- NCTC12421_02436: tRNA-Thr [K14234]
- NCTC12421_02025: tRNA-Thr [K14234]
- NCTC12421_00696: tRNA-Thr [K14234]
- NCTC12421_01584: tRNA-Trp [K14235]
- NCTC12421_00846: tRNA-Tyr [K14236]
- NCTC12421_00848: tRNA-Tyr [K14236]
- NCTC12421_00850: tRNA-Tyr [K14236]
- NCTC12421_01585: tRNA-Tyr [K14236]
- NCTC12421_00163: tRNA-Val [K14237]
- NCTC12421_01588: tRNA-Val [K14237]
- NCTC12421_02439: tRNA-Val [K14237]
